Serine biosynthesis in Parachlamydia acanthamoebae UV-7

Genome GCF_000253035.1 (Chlamydiota); 3 of 4 orthologous groups present.

- SerA, Phosphoglycerate dehydrogenase (COG0111; EC 1.1.1.95): PUV_RS03140 (WP_013924510.1, 327 aa)
  (2R)-3-phosphoglycerate + NAD(+) = 3-phosphooxypyruvate + NADH + H(+)
- SerB, Phosphoserine phosphatase (COG0560; EC 3.1.3.3): PUV_RS00385 (WP_013924117.1, 200 aa), PUV_RS06335 (WP_226987370.1, 234 aa), PUV_RS08150 (WP_013925150.1, 332 aa)
  (1) O-phospho-L-serine + H2O = L-serine + phosphate. (2) O-phospho-D-serine + H2O = D-serine + phosphate
- GlyA, Glycine/serine hydroxymethyltransferase (COG0112; EC 2.1.2.1): PUV_RS02680 (WP_013924456.1, 490 aa)
  (6R)-5,10-methylene-5,6,7,8-tetrahydrofolate + glycine + H2O = (6S)-5,6,7,8-tetrahydrofolate + L-serine
Not found in this genome: SerC (COG1932)
